Organism: Chlorocebus sabaeus
Source: Rat Genome Database Pathway Ontology annotations
Evidence codes: ISO sequence orthology

Genes annotated directly (2):
- HEY1 (hes related family bHLH transcription factor with YRPW motif 1): ISO PMID:12548545
- NUMB (NUMB endocytic adaptor protein): ISO PMID:15492044

Further genes annotated to more specific terms (5):
- DLL3 (delta like canonical Notch ligand 3)
- JAG1 (jagged canonical Notch ligand 1)
- NOTCH1 (notch receptor 1)
- NOTCH3 (notch receptor 3)
- PSEN2 (presenilin 2)

Pathway: altered Notch signaling pathway
A Notch signaling pathway that deviates from what its normal course should be. Aberrant Notch signaling pathway has been implicated in a number of human cancers.
Identifier: PW:0000324
Parent terms: is a Notch signaling pathway; is a altered cell-cell signaling pathway; is a altered glycoprotein signaling pathway; is a altered signaling pathway pertinent to development
Child terms with annotated genes: altered Notch signaling pathway involving the main players (4); altered Notch signaling pathway involving the macromolecules modifying the main players (2); altered Notch signaling pathway involving promoters (1)
